scopoletin biosynthesis

Organism: Capsella grandiflora
Source: CgrandifloraCyc enzyme list, placed on PMN pathways by enzyme name (computationally predicted pathway/genome database)

Steps:
1. S-adenosyl-L-methionine + (E)-caffeoyl-CoA => H+ + feruloyl-CoA + S-adenosyl-L-homocysteine (EC 2.1.1.104; CAFFEOYL-COA-O-METHYLTRANSFERASE-RXN)
   enzyme: caffeoyl-CoA O-methyltransferase, encoded by Cagra.0684s0042, Cagra.2231s0008, Cagra.2231s0009, Cagra.0483s0044, Cagra.1305s0030, Cagra.7254s0012
2. feruloyl-CoA + 2-oxoglutarate + dioxygen => 6'-hydroxyferuloyl-CoA + succinate + CO2 (EC 1.14.11; RXN-12349)
   enzyme: 4-feruloyl 2-hydroxylase, encoded by Cagra.5641s0054, Cagra.0690s0002, Cagra.29590s0001, Cagra.0884s0005
3. 6'-hydroxyferuloyl-CoA => scopoletin + coenzyme A (RXN-12350; spontaneous)

Genes (10): Cagra.0684s0042, Cagra.2231s0008, Cagra.2231s0009, Cagra.0483s0044, Cagra.1305s0030, Cagra.7254s0012, Cagra.5641s0054, Cagra.0690s0002, Cagra.29590s0001, Cagra.0884s0005

Identifier: PWY-6792
Pathway class: Coumarins Biosynthesis
Linked pathways: (E)-caffeoyl-CoA -> phenylpropanoid biosynthesis
Evidence in the reference record: experimental
References: PMID 18547395

Summary (from the reference record of this pathway):
Scopoletin (7-hydroxy-6-methoxy coumarin) is a hydroxycoumarin. It is found in a number of plant species including Arabidopsis, cassava, sweet potato, sunflower, cotton and tobacco [PMID 19004461, 18547395]. Scopoletin is thought to be involved in plant defense responses. In tobacco, accumulation of scopoletin was shown to strongly correlate with tobacco mosaic virus-induced localized acquired resistance [PMID 12060240]. Scopoletin was indicated to have many pharmacological effects as well, such as antidepressant [PMID 20599906], anti-arthritic [PMID 21078410], anti-gastro-esophageal inflammatory [PMID 21163341], potential in ameliorate insulin resistance [PMID 20886413], and potential in treatment of hypertriglyceridemia [PMID 17786283]. In addition, it was also shown to have antitermite activity [PMID 20563628]. The biosynthesis pathway leading to scopoletin in plants is still largely unclear. Genetic and biochemical evidence in Arabidopsis supports that, in this plant, scopoletin is derived from feruloyl-CoA, not ferulate [PMID 18547395] as previously thought. A 2-oxoglutarate-dependent dioxygenase is responsible for the ortho-hydroxylation of feruloyl-CoA, an important branch point from lignin biosynthesis. Ortho-hydroxylation of the feruloyl-CoA aromatic ring is followed by trans-cis isomerization of the side chain, and subsequent lactonization to close the ring and yield scopoletin. The mechanism of the E-Z isomerization step in the biosynthesis of coumarins varies between genera or even species, for being either light-dependent photoisomerization or light-independent enzyme catalyzed isomerization [PMID 19004461]. It is not clear what mechanism is involved in the above depicted scopoletin biosynthesis pathway in Arabidopsis.
